Organism: Saezia sanguinis. Proteins placed by automatic annotation (unreviewed entries).

Sub-pathway: D-glyceraldehyde 3-phosphate and glycerone phosphate from D-glucose
Step 2 of 4: glucose-6-phosphate isomerase (EC 5.3.1.9). Genes: pgi (CUZ56_01672, A0A433SDR8)
  alpha-D-glucose 6-phosphate = beta-D-fructose 6-phosphate [RHEA:11816]
Step 4 of 4: fructose-bisphosphate aldolase (EC 4.1.2.13). Genes: fda (CUZ56_02007, A0A433SC23)
  beta-D-fructose 1,6-bisphosphate = D-glyceraldehyde 3-phosphate + dihydroxyacetone phosphate [RHEA:14729]

Sub-pathway: D-glyceraldehyde 3-phosphate from glycerone phosphate
Step 1 of 1: triose-phosphate isomerase (EC 5.3.1.1). Genes: tpiA (CUZ56_00534, A0A433SH81)
  D-glyceraldehyde 3-phosphate = dihydroxyacetone phosphate [RHEA:18585]

Sub-pathway: pyruvate from D-glyceraldehyde 3-phosphate
Step 2 of 5: phosphoglycerate kinase (EC 2.7.2.3). Genes: pgk (CUZ56_01100, A0A433SEJ9)
  (2R)-3-phosphoglycerate + ATP = (2R)-3-phospho-glyceroyl phosphate + ADP [RHEA:14801]
Step 3 of 5: phosphoglycerate mutase (2,3-diphosphoglycerate-dependent) (EC 5.4.2.11); phosphoglycerate mutase (2,3-diphosphoglycerate-independent) (EC 5.4.2.12). Genes: gpmA (CUZ56_02716, A0A433SA83)
  (2R)-2-phosphoglycerate = (2R)-3-phosphoglycerate [RHEA:15901]
Step 4 of 5: phosphopyruvate hydratase (EC 4.2.1.11). Genes: eno (CUZ56_02746, A0A433SAA8)
  (2R)-2-phosphoglycerate = phosphoenolpyruvate + H2O [RHEA:10164]

Pathway: glycolysis (carbohydrate degradation) in Saezia sanguinis.
